# IGSF10
Organism: Homo sapiens
Evidence: text mining, prediction, high-throughput screens or automatic expansion of pathway diagrams; not curated as such by hand
Identifier: Q6WRI0
Protein name: Immunoglobulin superfamily member 10

Text-mined or predicted regulation:
Transcription factors without a cited paper, each regulates transcription of IGSF10: CEBPA, CTCF, E2F1, FOXA1, GATA3, MITF, STAT1, TFAP2C [PAZAR, DoRothEA confidence D]